Organism: Seohaeicola zhoushanensis. Proteins placed by automatic annotation (unreviewed entries).

Sub-pathway: 5-aminolevulinate from glycine
Step 1 of 1: 5-aminolevulinate synthase (EC 2.3.1.37). Genes: hemA (GCM10017056_46250, A0A8J3M9Z5)
  succinyl-CoA + glycine + H(+) = 5-aminolevulinate + CO2 + CoA [RHEA:12921]

Sub-pathway: coproporphyrinogen-III from 5-aminolevulinate
Step 1 of 4: porphobilinogen synthase (EC 4.2.1.24). Genes: hemB (GCM10017056_25720, A0A8J3M7J0)
  2 5-aminolevulinate = porphobilinogen + 2 H2O + H(+) [RHEA:24064]
Step 2 of 4: hydroxymethylbilane synthase (EC 2.5.1.61). Genes: hemC (GCM10017056_11030, A0A8J3M6E4)
  4 porphobilinogen + H2O = hydroxymethylbilane + 4 NH4(+) [RHEA:13185]
Step 4 of 4: uroporphyrinogen decarboxylase (EC 4.1.1.37). Genes: hemE (GCM10017056_11020, A0A8J3M515)
  uroporphyrinogen III + 4 H(+) = coproporphyrinogen III + 4 CO2 [RHEA:19865]

Sub-pathway: protoporphyrinogen-IX from coproporphyrinogen-III (AdoMet route)
Step 1 of 1: coproporphyrinogen dehydrogenase (EC 1.3.98.3). Genes: hemZ (GCM10017056_35760, A0A8J3M9I0)
  coproporphyrinogen III + 2 S-adenosyl-L-methionine = protoporphyrinogen IX + 2 5'-deoxyadenosine + 2 L-methionine + 2 CO2 [RHEA:15425]

Sub-pathway: protoporphyrin-IX from protoporphyrinogen-IX
Step 1 of 1. Genes: GCM10017056_03630 (A0A8J3GUH0)
  protoporphyrinogen IX + 3 A = protoporphyrin IX + 3 AH2 [RHEA:62000]

Pathway: protoporphyrin-IX biosynthesis (porphyrin-containing compound metabolism) in Seohaeicola zhoushanensis.
